Organism: Marinobacter lipolyticus SM19. Proteins placed by automatic annotation (unreviewed entries).

Member: anhydro-N-acetylmuramic acid kinase (EC 2.7.1.170). Genes: anmK (MARLIPOL_15722, R8AXS4)
  1,6-anhydro-N-acetyl-beta-muramate + ATP + H2O = N-acetyl-D-muramate 6-phosphate + ADP + H(+) [RHEA:24952]
Member: UDP-N-acetylmuramate L-alanyl-gamma-D-glutamyl-meso-2,6-diaminoheptanedioate ligase (EC 6.3.2.45). Genes: mpl (MARLIPOL_13984, R8AYZ6)
  UDP-N-acetyl-alpha-D-muramate + L-alanyl-gamma-D-glutamyl-meso-2,6-diaminopimelate + ATP = UDP-N-acetyl-alpha-D-muramoyl-L-alanyl-gamma-D-glutamyl-meso-2,6-diaminopimelate + ADP + phosphate + H(+) [RHEA:29563]

Pathway: peptidoglycan recycling (cell wall biogenesis) in Marinobacter lipolyticus SM19.
